Pyrimidine metabolism in Lutibacter flavus DSM 27993
Subsystem of EMBL GEMs Lutibacter flavus DSM 27993, a genome-scale metabolic model of Lutibacter flavus DSM 27993. It holds 4 reactions and 3 genes.
The model file names no subsystems; reactions are grouped by the subsystem or pathway that their identifiers have in BiGG, VMH, KEGG or MetaCyc, so a group may be only a fragment of its pathway.

reaction | equation | compartment | EC | gene rule | PMID
DCMP deaminase | DCMP + H+ + H2O <-> DUMP + Ammonium | cytosol | 3.5.4.12 | WP_089377645.1 | -
ITP:cytidine 5'-phosphotransferase | Cytidine + ITP -> CMP + H+ + IDP | cytosol | 2.7.1.48 | WP_089379268.1 | -
Pyruvate kinase(5) | H+ + IDP + Phosphoenolpyruvate -> ITP + Pyruvate | cytosol | 2.7.1.40 | WP_089377622.1 | -
Uridine kinase (ITP:Uridine) | ITP + Uridine -> H+ + IDP + UMP | cytosol | 2.7.1.48 | WP_089379268.1 | -